Organism: Candidatus Thioglobus autotrophicus, genome GCF_001293165.1 (Gammaproteobacteria); 8 of 12 orthologous groups of one pathway present.

- AtpA, FoF1-type ATP synthase, alpha subunit (COG0056; EC 7.1.2.2): SP60_RS03785 (WP_053951358.1, 513 aa)
  ATP + H2O + 4 H(+)(in) = ADP + phosphate + 5 H(+)(out)
- AtpD, FoF1-type ATP synthase, beta subunit (COG0055; EC 7.1.2.2): SP60_RS03775 (WP_053951356.1, 459 aa)
  ATP + H2O + 4 H(+)(in) = ADP + phosphate + 5 H(+)(out)
- AtpG, FoF1-type ATP synthase, gamma subunit (COG0224; EC 7.1.2.2): SP60_RS03780 (WP_053951357.1, 287 aa)
  ATP + H2O + 4 H(+)(in) = ADP + phosphate + 5 H(+)(out)
- AtpH, FoF1-type ATP synthase, delta subunit (COG0712; EC 7.1.2.2): SP60_RS03790 (WP_053951359.1, 182 aa)
  ATP + H2O + 4 H(+)(in) = ADP + phosphate + 5 H(+)(out)
- AtpC, FoF1-type ATP synthase, epsilon subunit (COG0355; EC 7.1.2.2): SP60_RS03770 (WP_053951355.1, 138 aa)
  ATP + H2O + 4 H(+)(in) = ADP + phosphate + 5 H(+)(out)
- AtpB, FoF1-type ATP synthase, membrane subunit a (COG0356; EC 7.1.2.2): SP60_RS03805 (WP_053951361.1, 287 aa)
  ATP + H2O + 4 H(+)(in) = ADP + phosphate + 5 H(+)(out)
- AtpF, FoF1-type ATP synthase, membrane subunit b or b' (COG0711; EC 7.1.2.2): SP60_RS03795 (WP_053951360.1, 156 aa)
  ATP + H2O + 4 H(+)(in) = ADP + phosphate + 5 H(+)(out)
- AtpE, FoF1-type ATP synthase, membrane subunit c/Archaeal/vacuolar-type H+-ATPase, subunit K (COG0636; EC 7.1.2.2): SP60_RS03800 (WP_199401940.1, 78 aa)
  ATP + H2O + 4 H(+)(in) = ADP + phosphate + 5 H(+)(out)
Not found in this genome: AtpI (COG3312), AtpZ (COG5336), Atp1 (COG5756), AtpR (COG5757)

Pathway or system: FoF1-type ATP synthase.
